Organism: Drosophila melanogaster

Inferred computationally, by protein orthology, from the curated human pathway; names of forms and residue numbers follow that pathway's proteins.

Steps in order:

Reaction 1: CYCS binds to APAF1
Inputs: ATP + Homologues of CYCS + APAF1:ADP
Outputs: APAF1:ATP:CYCS + ADP
Location: cytosol
Where:
  Homologues of CYCS = any of CYCS (Cyt-c-d), CYCS (Cyt-c-p)
  APAF1:ADP = complex of Dark, ADP
  APAF1:ATP:CYCS = complex of Homologues of CYCS, APAF1:ATP
  APAF1:ATP = complex of ATP, Dark
Evidence (PubMed): 16251271, 21827945, 12766759, 19217388, 23521171, 9390557, 10940292, 8689682, 19801675, 26014357, 11864614, 23561633, 17244527, 26543158, 20462491, 16271896, 9267021, 28192157, 15829969
Follows, from another pathway: Release of Cytochrome c from mitochondria
Followed by: step 2

Reaction 2: CYCS:APAF1 binds procaspase-9
Inputs: 4 Dredd(1-416) + 7 APAF1:ATP:CYCS
Outputs: APAF1:ATP:CYCS heptamer:CASP9
Location: cytosol
Inhibited by: APIP (CG11134) | AVEN
Where:
  APAF1:ATP:CYCS heptamer:CASP9 = complex of 4 Dredd(1-416), 7 APAF1:ATP:CYCS
Evidence (PubMed): 10376594, 28143931, 25313070, 23561633, 28111022, 22429337, 20462491, 29765111, 9390557, 27697150, 23521171
Followed by: step 3
Leads on, in another pathway, to: APAF1:CYCS binds APIP

Reaction 3: Procaspase 9 forms dimer
Inputs: APAF1:ATP:CYCS heptamer:CASP9
Outputs: APAF1:CYCS:ATP:CASP9(1-416)dimer
Location: cytosol
Where:
  APAF1:CYCS:ATP:CASP9(1-416)dimer = complex of 7 APAF1:CYCS, 2 CASP9(1-416) dimer
  APAF1:CYCS = complex of Homologues of CYCS, Dark
  CASP9(1-416) dimer = complex of 2 Dredd(1-416)
Evidence (PubMed): 10376594, 11864614, 27697150, 10940292, 11734640, 11242052, 11230124, 11904389
Followed by: step 4

Reaction 4: Cleavage of Procaspase‑9 to caspase‑9
Inputs: APAF1:CYCS:ATP:CASP9(1-416)dimer
Outputs: Apoptosome + ADP
Location: cytosol
Catalyst: APAF1:CYCS:ATP:CASP9(1-416)dimer, cysteine-type endopeptidase activity (active unit: Dredd(1-416)) (EC 3.4.22.-)
Where:
  Apoptosome = complex of 7 APAF1:CYCS, 2 Cleaved Caspase-9
  Cleaved Caspase-9 = complex of Dredd(1-315), Dredd(331-416)
Evidence (PubMed): 9390557
Leads on, in another pathway, to: XIAP binds CASP9; Cleavage of Procaspase-7 by the apoptosome; Cleavage of Procaspase-3 by the apoptosome

Members (sub-pathways included) (9): Aven, CG11134, Cyt-c-d, Cyt-c-p, Dark, Diap1, Diap2, Dredd, rl

Name of the pathway: Formation of apoptosome
Reactome R-DME-111458

Parent pathway: Cytochrome c-mediated apoptotic response
Sub-pathways:
- Regulation of the apoptosome activity

Evidence (PubMed): 10376594, 28111022, 29765111, 10940292, 23521171, 11242052, 11734640, 11904389, 11864614, 12620239, 23561633, 25313070, 26543158, 20462491, 16271896, 27697150, 9267021, 20844150, 28192157, 10206961, 16630894